A KEGG organism pathway
Organism: Lacibacter sediminis (Prokaryotes > Bacteria > Bacteroidota > Lacibacter)
Derived from the reference map by orthology, which does not show that the pathway is active here.

Genes
- H4075_16385: M15 family metallopeptidase [K08641; EC 3.4.13.22]
- H4075_08290: D-alanine--D-alanine ligase [K01921; EC 6.3.2.4]
- H4075_02800: bifunctional UDP-N-acetylmuramoyl-tripeptide:D-alanyl-D-alanine ligase/alanine racemase [K01798; EC 5.1.1.1, 6.3.2.10]
- murF (H4075_02840): UDP-N-acetylmuramoyl-tripeptide--D-alanyl-D-alanine ligase [K01929; EC 6.3.2.10]
- H4075_16860: phospho-N-acetylmuramoyl-pentapeptide-transferase [K01000; EC 2.7.8.13]
- murG (H4075_16845): undecaprenyldiphospho-muramoylpentapeptide beta-N-acetylglucosaminyltransferase [K02563; EC 2.4.1.227]

The pathway described above: Vancomycin resistance - Lacibacter sediminis
KEGG pathway lacs01502
Class: Human Diseases > Drug resistance: antimicrobial
